Fatty acid degradation - Myroides profundi
KEGG pathway mpw00071
Organism: Myroides profundi (Prokaryotes > Bacteria > Bacteroidota > Myroides)
The steps and any description are KEGG's general ones. This genome's genes are matched to them by orthology.
Class: Metabolism > Lipid metabolism

[Reactions]
(S)-3-Hydroxyhexadecanoyl-CoA <=> 3-Oxopalmitoyl-CoA. (S)-3-Hydroxyhexadecanoyl-CoA + NAD+ <=> 3-Oxopalmitoyl-CoA + NADH + H+ (R04737, EC 1.1.1.35). Catalysed by 3-hydroxyacyl-CoA dehydrogenase: MPR_1456.
3-Oxopalmitoyl-CoA <=> Tetradecanoyl-CoA + Acetyl-CoA. Tetradecanoyl-CoA + Acetyl-CoA <=> CoA + 3-Oxopalmitoyl-CoA (R03991, EC 2.3.1.16). Catalysed by acetyl-CoA acyltransferase: MPR_1455.
(S)-3-Hydroxytetradecanoyl-CoA <=> 3-Oxotetradecanoyl-CoA. (S)-3-Hydroxytetradecanoyl-CoA + NAD+ <=> 3-Oxotetradecanoyl-CoA + NADH (R04739, EC 1.1.1.35). Catalysed by 3-hydroxyacyl-CoA dehydrogenase: MPR_1456.
3-Oxotetradecanoyl-CoA <=> Lauroyl-CoA + Acetyl-CoA. Lauroyl-CoA + Acetyl-CoA <=> CoA + 3-Oxotetradecanoyl-CoA (R03858, EC 2.3.1.16). Catalysed by acetyl-CoA acyltransferase: MPR_1455.
(S)-3-Hydroxydodecanoyl-CoA <=> 3-Oxododecanoyl-CoA. (S)-3-Hydroxydodecanoyl-CoA + NAD+ <=> 3-Oxododecanoyl-CoA + NADH + H+ (R04741, EC 1.1.1.35). Catalysed by 3-hydroxyacyl-CoA dehydrogenase: MPR_1456.
3-Oxododecanoyl-CoA <=> Decanoyl-CoA + Acetyl-CoA. Decanoyl-CoA + Acetyl-CoA <=> CoA + 3-Oxododecanoyl-CoA (R04742, EC 2.3.1.16). Catalysed by acetyl-CoA acyltransferase: MPR_1455.
(S)-Hydroxydecanoyl-CoA <=> 3-Oxodecanoyl-CoA. (S)-Hydroxydecanoyl-CoA + NAD+ <=> 3-Oxodecanoyl-CoA + NADH + H+ (R04743, EC 1.1.1.35). Catalysed by 3-hydroxyacyl-CoA dehydrogenase: MPR_1456.
3-Oxodecanoyl-CoA <=> Octanoyl-CoA + Acetyl-CoA. Octanoyl-CoA + Acetyl-CoA <=> CoA + 3-Oxodecanoyl-CoA (R03778, EC 2.3.1.16). Catalysed by acetyl-CoA acyltransferase: MPR_1455.
(S)-3-Hydroxyoctanoyl-CoA <=> 3-Oxooctanoyl-CoA. (S)-3-Hydroxyoctanoyl-CoA + NAD+ <=> 3-Oxooctanoyl-CoA + NADH + H+ (R04745, EC 1.1.1.35). Catalysed by 3-hydroxyacyl-CoA dehydrogenase: MPR_1456.
3-Oxooctanoyl-CoA <=> Hexanoyl-CoA + Acetyl-CoA. Hexanoyl-CoA + Acetyl-CoA <=> CoA + 3-Oxooctanoyl-CoA (R04747, EC 2.3.1.16). Catalysed by acetyl-CoA acyltransferase: MPR_1455.
(S)-Hydroxyhexanoyl-CoA <=> 3-Oxohexanoyl-CoA. (S)-Hydroxyhexanoyl-CoA + NAD+ <=> 3-Oxohexanoyl-CoA + NADH + H+ (R04748, EC 1.1.1.35). Catalysed by 3-hydroxyacyl-CoA dehydrogenase: MPR_1456.
3-Oxohexanoyl-CoA <=> Butanoyl-CoA + Acetyl-CoA. Acetyl-CoA + Butanoyl-CoA <=> CoA + 3-Oxohexanoyl-CoA (R01177, EC 2.3.1.16, 2.3.1.9). Catalysed by acetyl-CoA C-acetyltransferase: MPR_0827, MPR_2814; acetyl-CoA acyltransferase: MPR_1455.
(S)-3-Hydroxybutanoyl-CoA <=> Acetoacetyl-CoA. (S)-3-Hydroxybutanoyl-CoA + NAD+ <=> Acetoacetyl-CoA + NADH + H+ (R01975, EC 1.1.1.35). Catalysed by 3-hydroxyacyl-CoA dehydrogenase: MPR_1456.
Acetoacetyl-CoA <=> Acetyl-CoA. 2 Acetyl-CoA <=> CoA + Acetoacetyl-CoA (R00238, EC 2.3.1.16, 2.3.1.9). Catalysed by acetyl-CoA C-acetyltransferase: MPR_0827, MPR_2814; acetyl-CoA acyltransferase: MPR_1455.
Hexadecanoic acid <=> Palmitoyl-CoA. ATP + Hexadecanoic acid + CoA <=> AMP + Palmitoyl-CoA + Diphosphate (R01280, EC 6.2.1.3). Catalysed by long-chain-fatty-acid---CoA ligase: MPR_1458.
Glutaryl-CoA => Crotonoyl-CoA. Glutaryl-CoA + FAD <=> FADH2 + Crotonoyl-CoA + CO2 (R02487, EC 1.3.8.6). Catalysed by glutaryl-CoA dehydrogenase: MPR_0296.
Primary alcohol <=> Aldehyde. Primary alcohol + NAD+ <=> Aldehyde + NADH + H+ (R00623, EC 1.1.1.1). Catalysed by alcohol dehydrogenase, propanol-preferring: MPR_2270.
Aldehyde <=> Fatty acid. Aldehyde + NAD+ + H2O <=> Fatty acid + NADH + H+ (R00631, EC 1.2.1.3). Catalysed by aldehyde dehydrogenase (NAD+): MPR_1482.

[Modules complete in this genome]
beta-Oxidation, acyl-CoA synthesis (M00086)
